RNA degradation - Algoriphagus halophilus
KEGG pathway ahap03018
Organism: Algoriphagus halophilus (Prokaryotes > Bacteria > Bacteroidota > Algoriphagus)
Derived from the reference map by orthology, which does not show that the pathway is active here.
Only part of this genome's gene assignments is listed here.
Class: Genetic Information Processing > Folding, sorting and degradation

## Genes
  pfkA (V8V91_25360): 6-phosphofructokinase 1 [K00850; EC 2.7.1.11]
  eno (V8V91_19900): enolase 1/2/3 [K01689; EC 4.2.1.11]
  groL (V8V91_25625): chaperonin GroEL [K04077; EC 5.6.1.7]
  V8V91_26865: DEAD/DEAH box helicase [K05592; EC 5.6.2.7]
  rny (V8V91_21115): ribonucrease Y [K18682; EC 3.1.-.-]
